A KEGG organism pathway
Organism: Gracilibacillus salinarum (Prokaryotes > Bacteria > Bacilli > Gracilibacillus)
The steps and any description are KEGG's general ones. This genome's genes are matched to them by orthology.

## Reactions
- Acetyl-CoA => Acetoacetyl-CoA. 2 Acetyl-CoA <=> CoA + Acetoacetyl-CoA (R00238, EC 2.3.1.9). Catalysed by acetyl-CoA C-acetyltransferase: MUN87_17745.
- (2S)-Ethylmalonyl-CoA <=> (2R)-Ethylmalonyl-CoA (R09979, EC 5.1.99.1). Catalysed by methylmalonyl-CoA/ethylmalonyl-CoA epimerase: MUN87_15415.
- (S)-Methylmalonyl-CoA => (R)-Methylmalonyl-CoA. (R)-Methylmalonyl-CoA <=> (S)-Methylmalonyl-CoA (R02765, EC 5.1.99.1). Catalysed by methylmalonyl-CoA/ethylmalonyl-CoA epimerase: MUN87_15415.
- 2-Phosphoglycolate => Glycolate. 2-Phosphoglycolate + H2O <=> Glycolate + Orthophosphate (R01334, EC 3.1.3.18). Catalysed by phosphoglycolate phosphatase: MUN87_20140.
- Hydrogen peroxide => Oxygen. 2 Hydrogen peroxide <=> Oxygen + 2 H2O (R00009, EC 1.11.1.6). Catalysed by catalase: MUN87_09140, MUN87_11275, MUN87_16095, MUN87_20290.
- Glycine => L-Serine. 5,10-Methylenetetrahydrofolate + Glycine + H2O <=> Tetrahydrofolate + L-Serine (R00945, EC 2.1.2.1). Catalysed by glycine hydroxymethyltransferase: MUN87_09455.
- Hydroxypyruvate => D-Glycerate. D-Glycerate + NAD+ <=> Hydroxypyruvate + NADH + H+ (R01388, EC 1.1.1.26, 1.1.1.81). Catalysed by glyoxylate reductase: MUN87_08830; glyoxylate/hydroxypyruvate/2-ketogluconate reductase: MUN87_19830, MUN87_00220.
- Hydroxypyruvate => D-Glycerate. D-Glycerate + NADP+ <=> Hydroxypyruvate + NADPH + H+ (R01392, EC 1.1.1.79, 1.1.1.81). Catalysed by glyoxylate/hydroxypyruvate/2-ketogluconate reductase: MUN87_19830, MUN87_00220.
- Glycine => Ammonia. Glycine + Tetrahydrofolate + NAD+ <=> 5,10-Methylenetetrahydrofolate + Ammonia + CO2 + NADH + H+ (R01221, EC 1.4.1.27). Catalysed by glycine cleavage system P protein (glycine dehydrogenase) subunit 1: gcvPA (MUN87_15165); glycine cleavage system P protein (glycine dehydrogenase) subunit 2: gcvPB (MUN87_15160); dihydrolipoyl dehydrogenase: lpdA (MUN87_00615), lpdA (MUN87_03350); glycine cleavage system H protein: gcvH (MUN87_15170), gcvH (MUN87_22070).
- Acetyl-CoA + Oxaloacetate <=> Citrate. Citrate + CoA <=> Acetyl-CoA + H2O + Oxaloacetate (R00351, EC 2.3.3.1, 2.3.3.5). Catalysed by citrate synthase: citZ (MUN87_05090).
- Citrate <=> cis-Aconitate. Citrate <=> cis-Aconitate + H2O (R01325, EC 4.2.1.3). Catalysed by aconitate hydratase: MUN87_00355, acnA (MUN87_02090).
- cis-Aconitate <=> Isocitrate. Isocitrate <=> cis-Aconitate + H2O (R01900, EC 4.2.1.3). Catalysed by aconitate hydratase: MUN87_00355, acnA.
- Formate <=> CO2. Formate + NAD+ <=> H+ + CO2 + NADH (R00519, EC 1.17.1.9). Catalysed by formate dehydrogenase major subunit: fdhF (MUN87_12060).
- D-Ribulose 1-phosphate <=> Glycerone phosphate + Glycolaldehyde (R12696, EC 4.1.2.-). Catalysed by ribulose 1-phosphate aldolase: MUN87_06150.
- Glycolate <=> Glyoxylate. Glycolate + NADP+ <=> Glyoxylate + NADPH + H+ (R00465, EC 1.1.1.79). Catalysed by glyoxylate/hydroxypyruvate/2-ketogluconate reductase: MUN87_19830, MUN87_00220.
- Glycolate <=> Glyoxylate. Glycolate + NAD+ <=> Glyoxylate + NADH + H+ (R00717, EC 1.1.1.26). Catalysed by glyoxylate reductase: MUN87_08830.
- L-Glutamate => L-Glutamine. ATP + L-Glutamate + Ammonia <=> ADP + Orthophosphate + L-Glutamine (R00253, EC 6.3.1.2). Catalysed by glutamine synthetase: glnA (MUN87_05840), glnA (MUN87_01745).
- D-Glycerate => 2-Phospho-D-glycerate. D-Glycerate + ATP <=> 2-Phospho-D-glycerate + ADP (R08572, EC 2.7.1.165). Catalysed by glycerate 2-kinase: MUN87_20870.
- Acetate => Acetyl-CoA. ATP + Acetate + CoA <=> AMP + Diphosphate + Acetyl-CoA (R00235, EC 6.2.1.1). Catalysed by acetyl-CoA synthetase: acsA (MUN87_13765), acsA (MUN87_21735).
- 4-Hydroxy-2-oxoglutarate <=> Pyruvate + Glyoxylate (R00470, EC 4.1.3.42). Catalysed by 2-dehydro-3-deoxyphosphogluconate aldolase / (4S)-4-hydroxy-2-oxoglutarate aldolase: MUN87_10245, MUN87_21015.
- N-Formylderivatives => Formate. 10-Formyltetrahydrofolate + H2O <=> Formate + Tetrahydrofolate (R00944, EC 3.5.1.10). Catalysed by formyltetrahydrofolate deformylase: purU (MUN87_10770).
- N-Formylderivatives => Formate. L-Formylkynurenine + H2O <=> Formate + L-Kynurenine (R01959, EC 3.5.1.9). Catalysed by arylformamidase: MUN87_17945.
- meso-Tartaric acid <=> 2-Hydroxy-3-oxosuccinate. meso-Tartaric acid + NAD+ <=> 2-Hydroxy-3-oxosuccinate + NADH + H+ (R02545, EC 1.1.1.93). Catalysed by tartrate dehydrogenase/decarboxylase / D-malate dehydrogenase: MUN87_19850.
- (R,R)-Tartaric acid <=> 2-Hydroxy-3-oxosuccinate. (R,R)-Tartaric acid + NAD+ <=> 2-Hydroxy-3-oxosuccinate + NADH + H+ (R06180, EC 1.1.1.93). Catalysed by tartrate dehydrogenase/decarboxylase / D-malate dehydrogenase: MUN87_19850.

This pathway is Glyoxylate and dicarboxylate metabolism - Gracilibacillus salinarum.
KEGG pathway gsm00630
Class: Metabolism > Carbohydrate metabolism
